A KEGG organism pathway
Organism: Candidatus Kinetoplastidibacterium stringomonadis (Prokaryotes > Bacteria > Betaproteobacteria > Kinetoplastidibacterium)
Genes are placed on KEGG's reference pathway by orthology. The organism may not use every step.

Genes
* CONE_0701: ribonuclease III [K03685; EC 3.1.26.3]
* CONE_0655: oligoribonuclease [K13288; EC 3.1.-.-]

This pathway is Ribosome biogenesis in eukaryotes - Candidatus Kinetoplastidibacterium stringomonadis.
KEGG pathway kon03008
Class: Genetic Information Processing > Translation
